# Purine metabolism - Harpia harpyja (harpy eagle)
KEGG pathway hhar00230
Organism: Harpia harpyja (harpy eagle) (Eukaryotes > Animals > Birds > Accipitriformes)
Derived from the reference map by orthology, which does not show that the pathway is active here.
Only part of this genome's gene assignments is listed here.
Class: Metabolism > Nucleotide metabolism

Adenine ribonucleotide degradation, AMP => Urate (module M00958, complete in this genome):
1) AMP => IMP. AMP + H2O <=> IMP + Ammonia (R00181, EC 3.5.4.6). Catalysed by AMP deaminase: AMPD3 (128152310), AMPD2 (128154768), AMPD1 (128154781).
2) IMP => Inosine. IMP + H2O <=> Inosine + Orthophosphate (R01126, EC 3.1.3.5). Catalysed by 5'-nucleotidase: NT5M (128134700), NT5C2 (128146976), 128150222, NT5C (128150746), NT5C1B (128151845), NT5C1A (128152950), 128152973; 5'-nucleotidase: NT5E (128139353).
3) From the substrate of step 1: AMP => Adenosine. AMP + H2O <=> Adenosine + Orthophosphate (R00183, EC 3.1.3.5). Catalysed by 5'-nucleotidase: NT5M, NT5C2, 128150222, NT5C, NT5C1B, NT5C1A, 128152973; 5'-nucleotidase: NT5E.
4) Adenosine => Inosine. Adenosine + H2O <=> Inosine + Ammonia (R01560, EC 3.5.4.4). Catalysed by adenosine deaminase: ADA (128142694); purine-nucleoside/S-methyl-5'-thioadenosine phosphorylase / adenosine deaminase: LACC1 (128141393); adenosine deaminase CECR1: ADA2 (128143319).
5) Inosine <=> Hypoxanthine. Inosine + Orthophosphate <=> Hypoxanthine + alpha-D-Ribose 1-phosphate (R01863, EC 2.4.2.1). Catalysed by purine-nucleoside phosphorylase: PNP (128138029), 128146326; purine-nucleoside/S-methyl-5'-thioadenosine phosphorylase / adenosine deaminase: LACC1.
6) Hypoxanthine => Xanthine. Hypoxanthine + NAD+ + H2O <=> Xanthine + NADH + H+ (R01768, EC 1.17.1.4). Catalysed by xanthine dehydrogenase/oxidase: XDH (128150532). Alternatively: Hypoxanthine + Oxygen + H2O <=> Xanthine + Hydrogen peroxide (R01769, EC 1.17.3.2). Catalysed by xanthine dehydrogenase/oxidase: XDH.
7) Xanthine => Urate. Xanthine + NAD+ + H2O <=> Urate + NADH + H+ (R02103, EC 1.17.1.4). Catalysed by xanthine dehydrogenase/oxidase: XDH. Alternatively: Xanthine + H2O + Oxygen <=> Urate + Hydrogen peroxide (R02107, EC 1.17.3.2). Catalysed by xanthine dehydrogenase/oxidase: XDH.

Adenine ribonucleotide biosynthesis, IMP => ADP,ATP (module M00049, complete in this genome):
1) IMP => N6-(1,2-Dicarboxyethyl)-AMP. GTP + IMP + L-Aspartate <=> GDP + Orthophosphate + N6-(1,2-Dicarboxyethyl)-AMP (R01135, EC 6.3.4.4). Catalysed by adenylosuccinate synthase: ADSS1 (128140022), ADSS2 (128150067).
2) N6-(1,2-Dicarboxyethyl)-AMP => AMP. N6-(1,2-Dicarboxyethyl)-AMP <=> Fumarate + AMP (R01083, EC 4.3.2.2). Catalysed by adenylosuccinate lyase: ADSL (128143496).
3) AMP <=> ADP. ATP + AMP <=> 2 ADP (R00127, EC 2.7.4.3). Catalysed by adenylate kinase: AK7 (128139943), AK5 (128147610), AK4 (128148043), AK2 (128153066), AK8 (128154093), AK1 (128154754); adenylate kinase: AK6 (128137413); adenylate/nucleoside-diphosphate kinase: 128139185. Alternatively: Nucleoside triphosphate + AMP <=> NDP + ADP (R00333, EC 2.7.4.10). Catalysed by nucleoside-triphosphate--adenylate kinase: AK3 (128136527).
4) ADP <=> ATP. ATP + NDP <=> ADP + Nucleoside triphosphate (R00331, EC 2.7.4.6). Catalysed by nucleoside-diphosphate kinase: NME4 (128134774), NME3 (128134776), NME6 (128142602), NME7 (128144827), 128150913, 128150914; adenylate/nucleoside-diphosphate kinase: 128139185.

Guanine ribonucleotide biosynthesis, IMP => GDP,GTP (module M00050, complete in this genome):
1) IMP => Xanthosine 5'-phosphate. IMP + NAD+ + H2O <=> Xanthosine 5'-phosphate + NADH + H+ (R01130, EC 1.1.1.205). Catalysed by IMP dehydrogenase: IMPDH2 (128136304).
2) Xanthosine 5'-phosphate => GMP. ATP + Xanthosine 5'-phosphate + Ammonia <=> AMP + Diphosphate + GMP (R01230, EC 6.3.5.2). Catalysed by GMP synthase (glutamine-hydrolysing): GMPS (128148928). Alternatively: ATP + Xanthosine 5'-phosphate + L-Glutamine + H2O <=> AMP + Diphosphate + GMP + L-Glutamate (R01231, EC 6.3.5.2). Catalysed by GMP synthase (glutamine-hydrolysing): GMPS.
3) GMP <=> GDP. ATP + GMP <=> ADP + GDP (R00332, EC 2.7.4.8). Catalysed by guanylate kinase: GUK1 (128151272).
4) GDP <=> GTP. ATP + GDP <=> ADP + GTP (R00330, EC 2.7.4.6). Catalysed by nucleoside-diphosphate kinase: NME4, NME3, NME6, NME7, 128150913, 128150914; adenylate/nucleoside-diphosphate kinase: 128139185.

Guanine ribonucleotide degradation, GMP => Urate (module M00959, complete in this genome):
1) GMP => Guanosine. GMP + H2O <=> Guanosine + Orthophosphate (R01227, EC 3.1.3.5). Catalysed by 5'-nucleotidase: NT5M, NT5C2, 128150222, NT5C, NT5C1B, NT5C1A, 128152973; 5'-nucleotidase: NT5E.
2) Guanosine <=> Guanine. Guanosine + Orthophosphate <=> Guanine + alpha-D-Ribose 1-phosphate (R02147, EC 2.4.2.1). Catalysed by purine-nucleoside phosphorylase: PNP, 128146326; purine-nucleoside/S-methyl-5'-thioadenosine phosphorylase / adenosine deaminase: LACC1.
3) Guanine => Xanthine. Guanine + H2O <=> Xanthine + Ammonia (R01676, EC 3.5.4.3). Catalysed by guanine deaminase: GDA (128136870).
4) Xanthine => Urate. Reaction R02103 (XDH), as in step 7 of module M00958. Alternatively: Reaction R02107 (XDH), as in step 7 of module M00958.

Deoxyribonucleotide biosynthesis, ADP/GDP/CDP/UDP => dATP/dGTP/dCTP/dUTP (module M00053, complete in this genome):
1) ADP => dADP. dADP + Thioredoxin disulfide + H2O <=> Thioredoxin + ADP (R02017, EC 1.17.4.1). Catalysed by ribonucleoside-diphosphate reductase subunit M1: RRM1 (128153309); ribonucleoside-diphosphate reductase subunit M2: RRM2B (128142025), RRM2 (128152164).
2) dADP <=> dATP. ATP + dADP <=> ADP + dATP (R01137, EC 2.7.4.6). Catalysed by nucleoside-diphosphate kinase: NME4, NME3, NME6, NME7, 128150913, 128150914; adenylate/nucleoside-diphosphate kinase: 128139185.
3) New starting compound: GDP => dGDP. dGDP + Thioredoxin disulfide + H2O <=> GDP + Thioredoxin (R02019, EC 1.17.4.1). Catalysed by ribonucleoside-diphosphate reductase subunit M1: RRM1; ribonucleoside-diphosphate reductase subunit M2: RRM2B, RRM2.
4) dGDP <=> dGTP. ATP + dGDP <=> ADP + dGTP (R01857, EC 2.7.4.6). Catalysed by nucleoside-diphosphate kinase: NME4, NME3, NME6, NME7, 128150913, 128150914; adenylate/nucleoside-diphosphate kinase: 128139185.
5) New starting compound: CDP => dCDP. dCDP + Thioredoxin disulfide + H2O <=> Thioredoxin + CDP (R02024, EC 1.17.4.1). Catalysed by ribonucleoside-diphosphate reductase subunit M1: RRM1; ribonucleoside-diphosphate reductase subunit M2: RRM2B, RRM2.
6) dCDP => dCTP. ATP + dCDP <=> ADP + dCTP (R02326, EC 2.7.4.6). Catalysed by nucleoside-diphosphate kinase: NME4, NME3, NME6, NME7, 128150913, 128150914; adenylate/nucleoside-diphosphate kinase: 128139185.
7) New starting compound: UDP => dUDP. dUDP + Thioredoxin disulfide + H2O <=> Thioredoxin + UDP (R02018, EC 1.17.4.1). Catalysed by ribonucleoside-diphosphate reductase subunit M1: RRM1; ribonucleoside-diphosphate reductase subunit M2: RRM2B, RRM2.
8) dUDP => dUTP. ATP + dUDP <=> ADP + dUTP (R02331, EC 2.7.4.6). Catalysed by nucleoside-diphosphate kinase: NME4, NME3, NME6, NME7, 128150913, 128150914; adenylate/nucleoside-diphosphate kinase: 128139185.

De novo purine biosynthesis, PRPP + glutamine => IMP (module M00048, partly present):
1) 5-Phospho-alpha-D-ribose 1-diphosphate + L-Glutamine => 5-Phosphoribosylamine. 5-Phosphoribosylamine + Diphosphate + L-Glutamate <=> L-Glutamine + 5-Phospho-alpha-D-ribose 1-diphosphate + H2O (R01072, EC 2.4.2.14). Catalysed by amidophosphoribosyltransferase: PPAT (128139076).
2) 5-Phosphoribosylamine => 5'-Phosphoribosylglycinamide. ATP + 5-Phosphoribosylamine + Glycine <=> ADP + Orthophosphate + 5'-Phosphoribosylglycinamide (R04144, EC 6.3.4.13). Catalysed by phosphoribosylamine--glycine ligase / phosphoribosylglycinamide formyltransferase / phosphoribosylformylglycinamidine cyclo-ligase: GART (128144713), 128144715.
3) 5'-Phosphoribosylglycinamide => 5'-Phosphoribosyl-N-formylglycinamide. 10-Formyltetrahydrofolate + 5'-Phosphoribosylglycinamide <=> Tetrahydrofolate + 5'-Phosphoribosyl-N-formylglycinamide (R04325, EC 2.1.2.2). Catalysed by phosphoribosylamine--glycine ligase / phosphoribosylglycinamide formyltransferase / phosphoribosylformylglycinamidine cyclo-ligase: GART, 128144715.
4) 5'-Phosphoribosyl-N-formylglycinamide => 2-(Formamido)-N1-(5'-phosphoribosyl)acetamidine. ATP + 5'-Phosphoribosyl-N-formylglycinamide + L-Glutamine + H2O <=> ADP + Orthophosphate + 2-(Formamido)-N1-(5'-phosphoribosyl)acetamidine + L-Glutamate (R04463, EC 6.3.5.3). Catalysed by phosphoribosylformylglycinamidine synthase: PFAS (128150410).
5) 2-(Formamido)-N1-(5'-phosphoribosyl)acetamidine => Aminoimidazole ribotide. ATP + 2-(Formamido)-N1-(5'-phosphoribosyl)acetamidine <=> ADP + Orthophosphate + Aminoimidazole ribotide (R04208, EC 6.3.3.1). Catalysed by phosphoribosylamine--glycine ligase / phosphoribosylglycinamide formyltransferase / phosphoribosylformylglycinamidine cyclo-ligase: GART, 128144715.
6) Aminoimidazole ribotide => 5-Carboxyamino-1-(5-phospho-D-ribosyl)imidazole. Reaction R07404.
7) 5-Carboxyamino-1-(5-phospho-D-ribosyl)imidazole <=> 1-(5-Phospho-D-ribosyl)-5-amino-4-imidazolecarboxylate. Reaction R07405.
8) 1-(5-Phospho-D-ribosyl)-5-amino-4-imidazolecarboxylate <=> 1-(5'-Phosphoribosyl)-5-amino-4-(N-succinocarboxamide)-imidazole. Reaction R04591.
9) 1-(5'-Phosphoribosyl)-5-amino-4-(N-succinocarboxamide)-imidazole <=> 1-(5'-Phosphoribosyl)-5-amino-4-imidazolecarboxamide. 1-(5'-Phosphoribosyl)-5-amino-4-(N-succinocarboxamide)-imidazole <=> Fumarate + 1-(5'-Phosphoribosyl)-5-amino-4-imidazolecarboxamide (R04559, EC 4.3.2.2). Catalysed by adenylosuccinate lyase: ADSL.
10) 1-(5'-Phosphoribosyl)-5-amino-4-imidazolecarboxamide => 1-(5'-Phosphoribosyl)-5-formamido-4-imidazolecarboxamide. 10-Formyltetrahydrofolate + 1-(5'-Phosphoribosyl)-5-amino-4-imidazolecarboxamide <=> Tetrahydrofolate + 1-(5'-Phosphoribosyl)-5-formamido-4-imidazolecarboxamide (R04560, EC 2.1.2.3). Catalysed by phosphoribosylaminoimidazolecarboxamide formyltransferase / IMP cyclohydrolase: ATIC (128143875).
11) 1-(5'-Phosphoribosyl)-5-formamido-4-imidazolecarboxamide <=> IMP. IMP + H2O <=> 1-(5'-Phosphoribosyl)-5-formamido-4-imidazolecarboxamide (R01127, EC 3.5.4.10). Catalysed by phosphoribosylaminoimidazolecarboxamide formyltransferase / IMP cyclohydrolase: ATIC.

Further reactions:
- Urate => 5-Hydroxyisourate. Urate + Oxygen + H2O <=> 5-Hydroxyisourate + Hydrogen peroxide (R02106, EC 1.7.3.3). Catalysed by urate oxidase: 128147769.
- D-Ribose 5-phosphate => 5-Phospho-alpha-D-ribose 1-diphosphate. ATP + D-Ribose 5-phosphate <=> AMP + 5-Phospho-alpha-D-ribose 1-diphosphate (R01049, EC 2.7.6.1). Catalysed by ribose-phosphate pyrophosphokinase: PRPS2 (128135075), PRPS1 (128153937).
- 1-(5'-Phosphoribosyl)-5-amino-4-imidazolecarboxamide <=> 5-Amino-4-imidazolecarboxyamide. 1-(5'-Phosphoribosyl)-5-amino-4-imidazolecarboxamide + Diphosphate <=> 5-Amino-4-imidazolecarboxyamide + 5-Phospho-alpha-D-ribose 1-diphosphate (R04378, EC 2.4.2.7). Catalysed by adenine phosphoribosyltransferase: APRT (128145377).
- Hypoxanthine => IMP. IMP + Diphosphate <=> Hypoxanthine + 5-Phospho-alpha-D-ribose 1-diphosphate (R01132, EC 2.4.2.8). Catalysed by hypoxanthine phosphoribosyltransferase: 128145741, HPRT1 (128154015).
- Adenine <=> Deoxyadenosine. Deoxyadenosine + Orthophosphate <=> Adenine + 2-Deoxy-D-ribose 1-phosphate (R02557, EC 2.4.2.1). Catalysed by purine-nucleoside phosphorylase: PNP, 128146326.
- Deoxyadenosine => dAMP. ATP + Deoxyadenosine <=> ADP + dAMP (R02089, EC 2.7.1.76). Catalysed by deoxycitidine/deoxyadenosine/deoxyguanosine kinase: DCK (128153217), 128154900.
- dAMP <=> dADP. ATP + dAMP <=> ADP + dADP (R01547, EC 2.7.4.3). Catalysed by adenylate kinase: AK7, AK5, AK4, AK2, AK8, AK1; adenylate kinase: AK6; adenylate/nucleoside-diphosphate kinase: 128139185.
- dAMP <=> Deoxyadenosine. dAMP + H2O <=> Deoxyadenosine + Orthophosphate (R02088, EC 3.1.3.5, 3.1.3.89). Catalysed by 5'-nucleotidase: NT5M, NT5C2, 128150222, NT5C, NT5C1B, NT5C1A, 128152973; 5'-deoxynucleotidase: HDDC2 (128139153); 5'-nucleotidase: NT5E.
- Deoxyadenosine => Deoxyinosine. Deoxyadenosine + H2O <=> Deoxyinosine + Ammonia (R02556, EC 3.5.4.4). Catalysed by adenosine deaminase: ADA; adenosine deaminase CECR1: ADA2.
- Deoxyinosine <=> Hypoxanthine. Deoxyinosine + Orthophosphate <=> Hypoxanthine + 2-Deoxy-D-ribose 1-phosphate (R02748, EC 2.4.2.1). Catalysed by purine-nucleoside phosphorylase: PNP, 128146326.
- Adenine => 8-Hydroxyadenine. Adenine + NAD+ + H2O <=> 8-Hydroxyadenine + NADH + H+ (R12987, EC 1.17.1.4). Catalysed by xanthine dehydrogenase/oxidase: XDH.
- 8-Hydroxyadenine => 2,8-Dihydroxyadenine. 8-Hydroxyadenine + NAD+ + H2O <=> 2,8-Dihydroxyadenine + NADH + H+ (R12988, EC 1.17.1.4). Catalysed by xanthine dehydrogenase/oxidase: XDH.
- 8-Hydroxyadenine => 2,8-Dihydroxyadenine. 8-Hydroxyadenine + H2O + Oxygen <=> 2,8-Dihydroxyadenine + Hydrogen peroxide (R12990, EC 1.17.3.2). Catalysed by xanthine dehydrogenase/oxidase: XDH.
- Adenine => 8-Hydroxyadenine. Adenine + H2O + Oxygen <=> 8-Hydroxyadenine + Hydrogen peroxide (R12989, EC 1.17.3.2). Catalysed by xanthine dehydrogenase/oxidase: XDH.
- AMP <=> Adenine. AMP + Diphosphate <=> Adenine + 5-Phospho-alpha-D-ribose 1-diphosphate (R00190, EC 2.4.2.7). Catalysed by adenine phosphoribosyltransferase: APRT.
- Adenosine <=> AMP. ATP + Adenosine <=> ADP + AMP (R00185, EC 2.7.1.20). Catalysed by adenosine kinase: ADK (128146968).
- Adenosine <=> Adenine. Adenosine + Orthophosphate <=> Adenine + alpha-D-Ribose 1-phosphate (R01561, EC 2.4.2.1). Catalysed by purine-nucleoside phosphorylase: PNP, 128146326; purine-nucleoside/S-methyl-5'-thioadenosine phosphorylase / adenosine deaminase: LACC1.
- Xanthine => Xanthosine 5'-phosphate. Xanthosine 5'-phosphate + Diphosphate <=> Xanthine + 5-Phospho-alpha-D-ribose 1-diphosphate (R02142, EC 2.4.2.8). Catalysed by hypoxanthine phosphoribosyltransferase: 128145741, HPRT1.
- Xanthosine 5'-phosphate => Xanthosine. Xanthosine 5'-phosphate + H2O <=> Xanthosine + Orthophosphate (R02719, EC 3.1.3.5). Catalysed by 5'-nucleotidase: NT5M, NT5C2, 128150222, NT5C, NT5C1B, NT5C1A, 128152973; 5'-nucleotidase: NT5E.
- Xanthosine <=> Xanthine. Xanthosine + Orthophosphate <=> Xanthine + alpha-D-Ribose 1-phosphate (R02297, EC 2.4.2.1). Catalysed by purine-nucleoside phosphorylase: PNP, 128146326.
- ADP => AMP. ADP + H2O <=> AMP + Orthophosphate (R00122, EC 3.6.1.5). Catalysed by apyrase: ENTPD3 (128146064), ENTPD1 (128146959), ENTPD8 (128154426), 128154741, 128154790.
- P1,P4-Bis(5'-adenosyl)tetraphosphate => ATP. P1,P4-Bis(5'-adenosyl)tetraphosphate + H2O <=> ATP + AMP (R00184, EC 3.6.1.17). Catalysed by bis(5'-nucleosidyl)-tetraphosphatase: NUDT2 (128136853).
- ATP => ADP. ATP + H2O <=> ADP + Orthophosphate (R00086, EC 3.6.1.15, 3.6.1.5, 3.6.1.-). Catalysed by adenosinetriphosphatase: ENTPD2 (128154540); apyrase: ENTPD3, ENTPD1, ENTPD8, 128154741, 128154790; nucleoside-triphosphatase: NTPCR (128149842).
- ATP => AMP. ATP + H2O <=> AMP + Diphosphate (R00087, EC 3.6.1.9). Catalysed by ectonucleotide pyrophosphatase/phosphodiesterase family member 1/3: ENPP3 (128140504), ENPP1 (128140506).
- ATP => 3',5'-Cyclic AMP. ATP <=> 3',5'-Cyclic AMP + Diphosphate (R00089, EC 4.6.1.1). Catalysed by adenylate cyclase 1: ADCY1 (128144828); adenylate cyclase 2: ADCY2 (128139522); adenylate cyclase 3: ADCY3 (128151658); adenylate cyclase 5: ADCY5 (128143681); adenylate cyclase 6: ADCY6 (128152015); adenylate cyclase 7: ADCY7 (128145407); adenylate cyclase 8: ADCY8 (128142215); adenylate cyclase 9: ADCY9 (128134865).
- 3',5'-Cyclic AMP => AMP. 3',5'-Cyclic AMP + H2O <=> AMP (R00191, EC 3.1.4.17, 3.1.4.53). Catalysed by cAMP-specific phosphodiesterase 4: PDE4D (128136313), 128138318, PDE4B (128147666), PDE4C (128147808); cGMP-inhibited 3',5'-cyclic phosphodiesterase B: PDE3B (128152385); dual 3',5'-cyclic-AMP and -GMP phosphodiesterase 11: PDE11A (128144024); calcium/calmodulin-dependent 3',5'-cyclic nucleotide phosphodiesterase: PDE1A (128143728), PDE1C (128145902), PDE1B (128152075); cGMP-dependent 3',5'-cyclic phosphodiesterase: PDE2A (128153371); high affinity cAMP-specific 3',5'-cyclic phosphodiesterase 7: PDE7B (128140526), PDE7A (128141945); high affinity cAMP-specific and IBMX-insensitive 3',5'-cyclic phosphodiesterase 8: PDE8B (128136388), PDE8A (128150970); cAMP and cAMP-inhibited cGMP 3',5'-cyclic phosphodiesterase 10: PDE10A (128140665); cGMP-inhibited 3',5'-cyclic phosphodiesterase A: PDE3A (128143049).
- GMP => IMP. IMP + Ammonia + NADP+ <=> GMP + NADPH + H+ (R01134, EC 1.7.1.7). Catalysed by GMP reductase: GMPR (128153320).
- Guanine => GMP. GMP + Diphosphate <=> Guanine + 5-Phospho-alpha-D-ribose 1-diphosphate (R01229, EC 2.4.2.8). Catalysed by hypoxanthine phosphoribosyltransferase: 128145741, HPRT1.
- GDP => GMP. GDP + H2O <=> GMP + Orthophosphate (R00328, EC 3.6.1.5, 3.6.1.6). Catalysed by apyrase: ENTPD3, ENTPD1, ENTPD8, 128154741, 128154790; ectonucleoside triphosphate diphosphohydrolase 5/6: ENTPD5 (128139789), ENTPD6 (128150179); soluble calcium-activated nucleotidase 1: CANT1 (128150867); ectonucleoside triphosphate diphosphohydrolase 4: ENTPD4 (128150096).
- dGTP => dGMP. dGTP + H2O <=> dGMP + Diphosphate (R01855, EC 3.6.1.-). Catalysed by XTP/dITP diphosphohydrolase: ITPA (128148230).
- dGMP <=> Deoxyguanosine. dGMP + H2O <=> Deoxyguanosine + Orthophosphate (R01968, EC 3.1.3.5, 3.1.3.89). Catalysed by 5'-nucleotidase: NT5M, NT5C2, 128150222, NT5C, NT5C1B, NT5C1A, 128152973; 5'-deoxynucleotidase: HDDC2; 5'-nucleotidase: NT5E.
- Deoxyguanosine <=> dGMP. ATP + Deoxyguanosine <=> ADP + dGMP (R01967, EC 2.7.1.113). Catalysed by deoxycitidine/deoxyadenosine/deoxyguanosine kinase: DCK, 128154900; deoxyguanosine kinase: DGUOK (128150460).
- dGMP <=> dGDP. ATP + dGMP <=> ADP + dGDP (R02090, EC 2.7.4.8). Catalysed by guanylate kinase: GUK1.
- N6-Succino-2-amino-2'-deoxyadenylate => dZMP. N6-Succino-2-amino-2'-deoxyadenylate <=> dZMP + Fumarate (R12851, EC 4.3.2.2). Catalysed by adenylosuccinate lyase: ADSL.
- dZMP => dZDP. dZMP + ATP <=> dZDP + ADP (R12852, EC 2.7.4.8). Catalysed by guanylate kinase: GUK1.
- dZDP => dZTP. dZDP + ATP <=> dZTP + ADP (R12853, EC 2.7.4.6). Catalysed by nucleoside-diphosphate kinase: NME4, NME3, NME6, NME7, 128150913, 128150914.
- Deoxyguanosine <=> Guanine. Deoxyguanosine + Orthophosphate <=> Guanine + 2-Deoxy-D-ribose 1-phosphate (R01969, EC 2.4.2.1). Catalysed by purine-nucleoside phosphorylase: PNP, 128146326.
- GTP => GDP. GTP + H2O <=> GDP + Orthophosphate (R00335, EC 3.6.1.5). Catalysed by apyrase: ENTPD3, ENTPD1, ENTPD8, 128154741, 128154790.
- GTP => GMP. GTP + H2O <=> GMP + Diphosphate (R00426, EC 3.6.1.9). Catalysed by ectonucleotide pyrophosphatase/phosphodiesterase family member 1/3: ENPP3, ENPP1.
- Guanosine 3'-diphosphate 5'-triphosphate <=> Guanosine 3',5'-bis(diphosphate). Guanosine 3'-diphosphate 5'-triphosphate + H2O <=> Guanosine 3',5'-bis(diphosphate) + Orthophosphate (R03409, EC 3.6.1.11). Catalysed by exopolyphosphatase: PRUNE1 (128146041).
- Guanosine 3',5'-bis(diphosphate) <=> GDP. Guanosine 3',5'-bis(diphosphate) + H2O <=> GDP + Diphosphate (R00336, EC 3.1.7.2). Catalysed by guanosine-3',5'-bis(diphosphate) 3'-pyrophosphohydrolase: HDDC3 (128151309).
- GTP => 3',5'-Cyclic GMP. GTP <=> 3',5'-Cyclic GMP + Diphosphate (R00434, EC 4.6.1.1, 4.6.1.2). Catalysed by adenylate cyclase 1: ADCY1; adenylate cyclase 2: ADCY2; adenylate cyclase 3: ADCY3; adenylate cyclase 5: ADCY5; adenylate cyclase 6: ADCY6; adenylate cyclase 7: ADCY7; adenylate cyclase 8: ADCY8; adenylate cyclase 9: ADCY9; guanylate cyclase soluble subunit alpha: GUCY1A1 (128137163), GUCY1A2 (128153356); guanylate cyclase soluble subunit beta: GUCY1B1 (128137182), 128149297; heat-stable enterotoxin receptor: GUCY2C (128135665); guanylate cyclase 2F: GUCY2F (128153279); atrial natriuretic peptide receptor 1: NPR1 (128146329); atrial natriuretic peptide receptor 2: 128137353, NPR2 (128137458).
- 3',5'-Cyclic GMP => GMP. 3',5'-Cyclic GMP + H2O <=> GMP (R01234, EC 3.1.4.17, 3.1.4.35). Catalysed by cGMP-inhibited 3',5'-cyclic phosphodiesterase B: PDE3B; dual 3',5'-cyclic-AMP and -GMP phosphodiesterase 11: PDE11A; calcium/calmodulin-dependent 3',5'-cyclic nucleotide phosphodiesterase: PDE1A, PDE1C, PDE1B; rod cGMP-specific 3',5'-cyclic phosphodiesterase subunit beta: PDE6B (128137436); cone cGMP-specific 3',5'-cyclic phosphodiesterase subunit alpha': PDE6C (128147392); retinal rod rhodopsin-sensitive cGMP 3',5'-cyclic phosphodiesterase subunit delta: PDE6D (128149020); retinal rod rhodopsin-sensitive cGMP 3',5'-cyclic phosphodiesterase subunit gamma: PDE6G (128151056); retinal cone rhodopsin-sensitive cGMP 3',5'-cyclic phosphodiesterase subunit gamma: PDE6H (128135628); high affinity cGMP-specific 3',5'-cyclic phosphodiesterase 9: PDE9A (128144983); cGMP-specific 3',5'-cyclic phosphodiesterase: PDE5A (128154100); cGMP-dependent 3',5'-cyclic phosphodiesterase: PDE2A; cAMP and cAMP-inhibited cGMP 3',5'-cyclic phosphodiesterase 10: PDE10A; cGMP-inhibited 3',5'-cyclic phosphodiesterase A: PDE3A.
- GTP => P1,P4-Bis(5'-guanosyl) tetraphosphate. P1,P4-Bis(5'-guanosyl) tetraphosphate + H2O <=> GTP + GMP (R01232, EC 3.6.1.17). Catalysed by bis(5'-nucleosidyl)-tetraphosphatase: NUDT2.
- P1,P3-Bis(5'-adenosyl) triphosphate => ADP. P1,P3-Bis(5'-adenosyl) triphosphate + H2O <=> ADP + AMP (R00187, EC 3.6.1.29). Catalysed by bis(5'-adenosyl)-triphosphatase: FHIT (128137534); ectonucleotide pyrophosphatase/phosphodiesterase family member 4: ENPP4 (128152249).
- ITP => IDP. ITP + H2O <=> IDP + Orthophosphate (R00719, EC 3.6.1.5). Catalysed by apyrase: ENTPD3, ENTPD1, ENTPD8, 128154741, 128154790.
- IDP <=> ITP. ATP + IDP <=> ADP + ITP (R00722, EC 2.7.4.6). Catalysed by nucleoside-diphosphate kinase: NME4, NME3, NME6, NME7, 128150913, 128150914; adenylate/nucleoside-diphosphate kinase: 128139185.
- ITP => IMP. ITP + H2O <=> IMP + Diphosphate (R00720, EC 3.6.1.66). Catalysed by XTP/dITP diphosphohydrolase: ITPA.
- IDP => IMP. IDP + H2O <=> IMP + Orthophosphate (R00961, EC 3.6.1.5, 3.6.1.6, 3.6.1.64). Catalysed by apyrase: ENTPD3, ENTPD1, ENTPD8, 128154741, 128154790; ectonucleoside triphosphate diphosphohydrolase 5/6: ENTPD5, ENTPD6; soluble calcium-activated nucleotidase 1: CANT1; ectonucleoside triphosphate diphosphohydrolase 4: ENTPD4; U8 snoRNA-decapping enzyme: 128137985.
- ADP-ribose => D-Ribose 5-phosphate. ADP-ribose + H2O <=> AMP + D-Ribose 5-phosphate (R01054, EC 3.6.1.13, 3.6.1.53). Catalysed by manganese-dependent ADP-ribose/CDP-alcohol diphosphatase: ADPRM (128150607); ADP-ribose diphosphatase / 8-oxo-dGDP phosphatase / ADP-D-ribose pyrophosphorylase: NUDT5 (128142611); ADP-ribose diphosphatase: NUDT9 (128134757), 128134782.
- alpha-D-Ribose 1-phosphate <=> D-Ribose 5-phosphate (R01057, EC 5.4.2.2, 5.4.2.7). Catalysed by phosphoglucomutase: PGM1 (128147663); phosphoglucomutase / phosphopentomutase: PGM2 (128138785).
- P1,P4-Bis(5'-xanthosyl) tetraphosphate => XTP. P1,P4-Bis(5'-xanthosyl) tetraphosphate + H2O <=> XTP + Xanthosine 5'-phosphate (R02805, EC 3.6.1.17). Catalysed by bis(5'-nucleosidyl)-tetraphosphatase: NUDT2.
- XTP => Xanthosine 5'-phosphate. XTP + H2O <=> Xanthosine 5'-phosphate + Diphosphate (R02720, EC 3.6.1.66). Catalysed by XTP/dITP diphosphohydrolase: ITPA.
- dIDP <=> dITP. ATP + dIDP <=> ADP + dITP (R03530, EC 2.7.4.6). Catalysed by nucleoside-diphosphate kinase: NME4, NME3, NME6, NME7, 128150913, 128150914; adenylate/nucleoside-diphosphate kinase: 128139185.
- dITP => 2'-Deoxyinosine 5'-phosphate. dITP + H2O <=> 2'-Deoxyinosine 5'-phosphate + Diphosphate (R03531, EC 3.6.1.66). Catalysed by XTP/dITP diphosphohydrolase: ITPA.
- dIDP => 2'-Deoxyinosine 5'-phosphate. dIDP + H2O <=> 2'-Deoxyinosine 5'-phosphate + Orthophosphate (R10235, EC 3.6.1.64). Catalysed by U8 snoRNA-decapping enzyme: 128137985.
- Sulfate => Adenylyl sulfate. ATP + Sulfate <=> Diphosphate + Adenylyl sulfate (R00529, EC 2.7.7.4). Catalysed by 3'-phosphoadenosine 5'-phosphosulfate synthase: PAPSS1 (128135844), PAPSS2 (128146842).
- Adenylyl sulfate => 3'-Phosphoadenylyl sulfate. ATP + Adenylyl sulfate <=> ADP + 3'-Phosphoadenylyl sulfate (R00509, EC 2.7.1.25). Catalysed by 3'-phosphoadenosine 5'-phosphosulfate synthase: PAPSS1, PAPSS2.

Modules complete in this genome:
- Adenine ribonucleotide biosynthesis, IMP => ADP,ATP (M00049)
- Guanine ribonucleotide biosynthesis, IMP => GDP,GTP (M00050)
- Deoxyribonucleotide biosynthesis, ADP/GDP/CDP/UDP => dATP/dGTP/dCTP/dUTP (M00053)
- PRPP biosynthesis, ribose-5P => PRPP (M00005)
- Guanine ribonucleotide degradation, GMP => Urate (M00959)
- Adenine ribonucleotide degradation, AMP => Urate (M00958)
